Carbohydrate-active enzymes of one genome, by CAZy family (locus or protein name [GenBank protein]).
Glycoside Hydrolases (GH) in 17 proteins; GlycosylTransferases (GT) in 34 proteins; Carbohydrate Esterases (CE) in 3 proteins; Auxiliary Activitys (AA) in 1 proteins; Carbohydrate-Binding Modules (CBM) in 3 proteins

GH1 (1): ABHP48_01645 (AscB) [XBZ54803.1]
GH3 (1): ABHP48_08945 (NagZ) [XBZ56159.1]
GH4 (1): ABHP48_15630 [XBZ53636.1]
GH23 (4): ABHP48_07520 (MltF) [XBZ55898.1]; ABHP48_04610 (MltC) [XBZ55357.1]; ABHP48_03360 (SltY) [XBZ55121.1]; ABHP48_12295 [XBZ53020.1]
GH23+CBM50+CBM50 (1): ABHP48_03990 (MltD) [XBZ55242.1]
GH24 (2): ABHP48_07330 [XBZ55862.1]; ABHP48_16650 [XBZ53822.1]
GH73 (1): ABHP48_13105 (FlgJ) [XBZ53174.1]
GH102 (1): ABHP48_15850 (MltA) [XBZ53680.1]
GH103 (1): ABHP48_10995 [XBZ52779.1]
GH105 (1): ABHP48_01930 [XBZ54858.1]
GH154 (1): ABHP48_01995 [XBZ54871.1]
GHnc (2): ABHP48_02420 [XBZ54947.1]; ABHP48_08905 (MltG) [XBZ56152.1]
GT2 (8): ABHP48_12200 (ArnC) [XBZ53006.1]; ABHP48_19935 [XBZ54424.1]; ABHP48_19945 [XBZ54426.1]; ABHP48_19975 [XBZ54431.1]; ABHP48_04540 [XBZ55346.1]; ABHP48_03085 [XBZ55071.1]; ABHP48_20100 [XBZ54453.1]; ABHP48_04510 [XBZ55341.1]
GT4 (3): ABHP48_04495 [XBZ55339.1]; ABHP48_19940 [XBZ54425.1]; ABHP48_20130 [XBZ54457.1]
GT8 (2): ABHP48_20115 (fragment) [XBZ56444.1]; ABHP48_20110 [XBZ54455.1]
GT9 (4): ABHP48_20070 (RfaC) [XBZ56442.1]; ABHP48_13080 (fragment) [XBZ53169.1]; ABHP48_20065 (RfaF) [XBZ54448.1]; ABHP48_20135 (RfaQ) [XBZ54458.1]
GT19 (1): ABHP48_15690 (LpxB) [XBZ53648.1]
GT25 (1): ABHP48_13085 [XBZ53170.1]
GT26 (1): ABHP48_19210 (WecG) [XBZ56437.1]
GT28 (1): ABHP48_06440 (MurG) [XBZ55701.1]
GT30 (1): ABHP48_20080 (WaaA) [XBZ54450.1]
GT51 (5): ABHP48_01775 [XBZ54828.1]; ABHP48_07755 (PbpC) [XBZ55944.1]; ABHP48_16935 (MtgA) [XBZ53874.1]; ABHP48_00525 (MrcA) [XBZ54597.1]; ABHP48_05435 (MrcB) [XBZ55506.1]
GT56 (1): ABHP48_19220 [XBZ54301.1]
GT83 (2): ABHP48_02470 (ArnT) [XBZ54956.1]; ABHP48_12185 (ArnT) [XBZ53003.1]
GT119 (2): ABHP48_06435 (FtsW) [XBZ55700.1]; ABHP48_15425 (MrdB) [XBZ53603.1]
GT120 (1): ABHP48_19215 (WzyE) [XBZ54300.1]
GT121 (1): ABHP48_20095 [XBZ54452.1]
CE9 (2): ABHP48_15250 (NagA) [XBZ53577.1]; ABHP48_01945 (NagA) [XBZ54861.1]
CE11 (1): ABHP48_06470 (LpxC) [XBZ55707.1]
AA10 (1): ABHP48_10065 [XBZ52609.1]
CBM50 (2): ABHP48_05110 (NlpD) [XBZ55445.1]; ABHP48_11145 (MepM) [XBZ52808.1]

This is Providencia huaxiensis PH1503.